Organism: Mus musculus
Source: Rat Genome Database disease ontology annotations
Evidence codes: ISO sequence orthology

Genes annotated directly (1):
- Prg4 (proteoglycan 4 (megakaryocyte stimulating factor, articular superficial zone protein)): ISO from OMIM; ISO from CTD PMID:10545950; ISO from ClinVar PMID:21565623

Disease: camptodactyly-arthropathy-coxa vara-pericarditis syndrome
A syndrome that is characterized by congenital or early-onset camptodactyly, noninflammatory arthropathy with synovial hyperplasia and in some patients progressive coxa vara deformity, and/or noninflammatory pericardial or pleural effusion that has material basis in autosomal recessive inheritance of homozygous mutation in the proteoglycan 4 gene (PRG4) on chromosome 1q31.
Identifier: DOID:0090127
Synonyms: arthropathy camptodactyly syndrome; CACP; CACP syndrome; camptodactyly arthropathy pericarditis syndrome; CAP syndrome; congenital familial hypertrophic synovitis
Parent terms: is a autosomal recessive disease; is a neurogenic arthropathy; is a syndrome; is a synovitis; is a Congenital Hand Deformities; is a Coxa Vara
